MapMan bin: amino acid metabolism > synthesis > branched chain group > isoleucine specific
Species: Eucalyptus grandis
Database: MapMan bin assignment (MapMan 3, Phytozome 201)
Identifier: 13.1.4.5
Parent bin: amino acid metabolism > synthesis > branched chain group
Child terms with annotated genes: amino acid metabolism > synthesis > branched chain group > isoleucine specific (1)

Genes assigned to this bin (1):
- LOC104441764 (serine racemase)

Further genes annotated to more specific terms (1):
- isoleucine
